Regulon: Potri.001G398200 targets
Species: Populus trichocarpa
Database: PlantRegMap
Method: promoter motif matches that lie in conserved elements or pass the FunTFBS conservation filter

Targets with a functional binding site (FunTFBS) (13):
Potri.017G126900, Potri.002G105600, Potri.005G033400, Potri.T131200, Potri.007G132700, Potri.011G059300, Potri.002G193000, Potri.002G252000, Potri.013G011000, Potri.006G131800, Potri.006G131900, Potri.008G117100, Potri.001G281200

Targets with a motif in a conserved element (23):
Potri.002G027800, Potri.002G124400, Potri.003G119700, Potri.004G129100, Potri.005G141100, Potri.005G165100, Potri.006G072700, Potri.006G102600, Potri.007G006400, Potri.007G115100, Potri.008G045200, Potri.010G238000, Potri.012G063500, Potri.012G065200, Potri.012G080300, Potri.012G090700, Potri.014G006500, Potri.014G008500, Potri.016G015000, Potri.016G058000, Potri.017G044200, Potri.017G044500, Potri.017G141000
